EMBL GEMs Catelliglobosispora koreensis DSM 44566: Alternate Carbon Metabolism
Organism: Catelliglobosispora koreensis DSM 44566
102 reactions and 107 genes.
The model file names no subsystems; reactions are grouped by the subsystem or pathway that their identifiers have in BiGG, VMH, KEGG or MetaCyc, so a group may be only a fragment of its pathway.

reaction | equation | compartment | EC | gene rule | PMID
2hh24dd hydratase | H2O + 2-Hydroxyhepta-2-4-dienedioate -> 2,4-Dihydroxyhept-2-enedioate | cytosol | - | WP_026207952.1 | -
2,4-dihydroxyhept-2-ene-1,7-dioic acid aldolase | 2,4-Dihydroxyhept-2-enedioate -> Pyruvate + Succinic semialdehyde | cytosol | 4.1.2.52 | - | -
Methylisocitrate lyase | Methylisocitrate <-> Pyruvate + Succinate | cytosol | 4.1.3.30 | WP_020520065.1 | -
3-oxoacid CoA-transferase (Succinyl-CoA: 3-methylbutanoate) | Succinyl-CoA + 3-Methylbutanoic acid <-> Succinate + Isovaleryl-CoA | cytosol | - | - | -
4-methyl-2-oxopentaoate dehydrogenase (ferredoxin) | 4-Methyl-2-oxopentanoate + CoA + Ferredoxin (oxidized form 4:2) <-> CO2 + H+ + Isovaleryl-CoA + Ferredoxin (reduced form 4:2) | cytosol | - | - | -
3-hydroxycinnamate hydroxylase | 3-hydroxycinnamic acid + H+ + NADH + O2 -> 2,3-dihydroxicinnamic acid + H2O + NAD+ | cytosol | 1.14.13.127 | WP_020522495.1 | -
2,3-dihydroxycinnamate 1,2-dioxygenase | 2,3-dihydroxicinnamic acid + O2 -> H+ + 2-hydroxy-6-ketononatrienedioate | cytosol | 1.13.11.16 | - | -
2-hydroxy-6-ketononotrienedioate hydrolase | H2O + 2-hydroxy-6-ketononatrienedioate -> Fumarate + H+ + 2-Oxopent-4-enoate | cytosol | 3.7.1.14 | WP_020525639.1 | -
2-oxopent-4-enoate hydratase | H2O + 2-Oxopent-4-enoate -> 4-Hydroxy-2-oxopentanoate | cytosol | 4.2.1.80 | WP_020520945.1 or WP_020520948.1 | -
4-hydroxy-2-oxopentanoate aldolase | 4-Hydroxy-2-oxopentanoate -> Acetaldehyde + Pyruvate | cytosol | 4.1.3.39 | WP_020520947.1 | -
Aldehyde dehydrogenase (acetaldehyde, NAD) | Acetaldehyde + H2O + NAD+ -> Acetate + 2 H+ + NADH | cytosol | 1.2.1.5 | WP_020518967.1 or WP_020519518.1 or WP_020524324.1 or WP_020525758.1 | -
3-(3-hydroxy-phenyl)propionate hydroxylase | 3-(3-hydroxy-phenyl)propionate + H+ + NADH + O2 -> 3-(2,3-Dihydroxyphenyl)propanoate + H2O + NAD+ | cytosol | 1.14.13.127 | WP_020522495.1 | -
2,3-dihydroxypheylpropionate 1,2-dioxygenase | 3-(2,3-Dihydroxyphenyl)propanoate + O2 -> H+ + 2-Hydroxy-6-oxonona-2,4-diene-1,9-dioate | cytosol | 1.13.11.16 | - | -
2-hydroxy-6-ketonona-2,4-dienedioic acid hydrolase | H2O + 2-Hydroxy-6-oxonona-2,4-diene-1,9-dioate -> H+ + 2-Oxopent-4-enoate + Succinate | cytosol | 3.7.1.14 | WP_020525639.1 | -
5-dehydro-D-gluconate reductase | 5-Dehydro-D-gluconate + H+ + NADPH <-> D-Gluconate + NADP+ | cytosol | 1.1.1.69 | WP_020519033.1 | -
Gluconokinase | ATP + D-Gluconate -> 6-Phospho-D-gluconate + ADP + H+ | cytosol | 2.7.1.12 | WP_020523331.1 | -
Arbutin 6-phosphate glucohydrolase | Arbutin 6-phosphate + H2O -> D-Glucose 6-phosphate + Hydroquinone | cytosol | 3.2.1.86 | WP_020520096.1 | -
Alpha,alpha-trehalose-phosphate synthase (UDP-forming) | D-Glucose 6-phosphate + UDPglucose -> H+ + Alpha,alpha'-Trehalose 6-phosphate + UDP | cytosol | 2.4.1.15 | WP_020520930.1 | -
Trehalose-phosphatase | H2O + Alpha,alpha'-Trehalose 6-phosphate -> Phosphate + Trehalose | cytosol | 3.1.3.12 | WP_020520929.1 | -
Maltose trehalose isomerase | Trehalose <-> Maltose | cytosol | 5.4.99.16 | - | -
N-acetylmuramate 6-phosphate hydrolase | N-acetylmuramate 6-phosphate + H2O -> N-Acetyl-D-glucosamine 6-phosphate + D-Lactate | cytosol | 4.2.1.126 | WP_083929443.1 | -
N-acetylglucosamine-6-phosphate deacetylase | N-Acetyl-D-glucosamine 6-phosphate + H2O -> Acetate + D-Glucosamine 6-phosphate | cytosol | 3.5.1.25 | WP_020520710.1 | -
Glucosamine-6-phosphate deaminase | D-Glucosamine 6-phosphate + H2O -> D-Fructose 6-phosphate + Ammonium | cytosol | 3.5.99.6 | WP_020520708.1 | -
Mannose-6-phosphate isomerase | D-Mannose 6-phosphate <-> D-Fructose 6-phosphate | cytosol | 5.3.1.8 | WP_020520120.1 or WP_026208866.1 | -
Adenosine hydrolase | Adenosine + H2O -> Adenine + D-Ribose | cytosol | 3.2.2.8 | WP_020519804.1 | -
Ribokinase | ATP + D-Ribose -> ADP + H+ + Alpha-D-Ribose 5-phosphate | cytosol | 2.7.1.15 | WP_020521017.1 or WP_020523790.1 | -
Alcohol dehydrogenase (glycerol) | D-Glyceraldehyde + H+ + NADH <-> Glycerol + NAD+ | cytosol | 1.1.1.72 | WP_020525675.1 | -
Glycerol kinase | ATP + Glycerol -> ADP + Glycerol 3-phosphate + H+ | cytosol | 2.7.1.30 | WP_020525025.1 | -
Aldehyde dehydrogenase (phenylacetaldehyde, NAD) | H2O + NAD+ + Phenylacetaldehyde <-> 2 H+ + NADH + Phenylacetic acid | cytosol | 1.2.1.5 | WP_020519518.1 or WP_020520723.1 or WP_020523426.1 | -
Aldehyde dehydrogenase (butanal, NAD) | Butanal + H2O + NAD+ -> Butyrate (n-C4:0) + 2 H+ + NADH | cytosol | - | WP_020525758.1 | -
Allantoate amidohydrolase | Allantoate + 2 H+ + 2 H2O -> CO2 + 2 Ammonium + (-)-Ureidoglycolate | cytosol | 3.5.3.9 | WP_020525439.1 | -
L-arabinose isomerase | L-Arabinose <-> L-Ribulose | cytosol | 5.3.1.4 | WP_020524123.1 | -
L-ribulokinase (L-ribulose) | ATP + L-Ribulose -> ADP + H+ + L-Ribulose 5-phosphate | cytosol | 2.7.1.16 | WP_020524117.1 | -
L-ribulose-phosphate 4-epimerase | L-Ribulose 5-phosphate <-> D-Xylulose 5-phosphate | cytosol | 5.1.3.4 | WP_020524118.1 | -
Arginine deiminase | L-Arginine + H2O -> L-Citrulline + Ammonium | cytosol | 3.5.3.6 | WP_020519481.1 | -
L-ascorbate 6-phosphate lactonase | L-ascorbate-6-phosphate + H2O -> 3-keto-L-gulonate-6-phosphate + H+ | cytosol | 3.1.1.- | WP_020518970.1 | -
3-keto-L-gulonate 6-phosphate decarboxylase | 3-keto-L-gulonate-6-phosphate + H+ -> CO2 + L-Xylulose 5-phosphate | cytosol | 4.1.1.85 | - | -
L-xylulose 5-phosphate 3-epimerase | L-Xylulose 5-phosphate -> L-Ribulose 5-phosphate | cytosol | 5.1.3.22 | WP_020521543.1 | -
6-phospho-beta-glucosidase | H2O + 6pgg c -> D-Glucose 6-phosphate + D-Glucose | cytosol | - | WP_020520096.1 | -
Xylose isomerase | D-Glucose <-> D-Fructose | cytosol | 5.3.1.5 | WP_020518958.1 | -
Hexokinase (D-fructose:ATP) | ATP + D-Fructose -> ADP + D-Fructose 6-phosphate + H+ | cytosol | 2.7.1.4 | WP_020520092.1 or WP_020520782.1 or WP_020525708.1 | -
3,5-cyclic-nucleotide phosphodiesterase | H2O + Cyclic diguanosine monophosphate -> H+ + 5-Phosphoguanylyl(3->5)guanosine | cytosol | - | WP_020520500.1 or WP_020525028.1 or WP_026208003.1 or WP_051105148.1 or WP_083929706.1 or WP_083929728.1 | -
Cytidine hydrolase | Cytidine + H2O -> Cytosine + D-Ribose | cytosol | 3.2.2.8 | WP_020519804.1 | -
Deoxyribokinase | ATP + Deoxyribose -> 2-Deoxy-D-ribose 5-phosphate + ADP + H+ | cytosol | 2.7.1.15 | WP_020524427.1 | -
Deoxyribose-phosphate aldolase | 2-Deoxy-D-ribose 5-phosphate -> Acetaldehyde + Glyceraldehyde 3-phosphate | cytosol | 4.1.2.4 | WP_040393018.1 | -
Tagatose-bisphosphate aldolase | D-Tagatose 1,6-biphosphate <-> Dihydroxyacetone phosphate + Glyceraldehyde 3-phosphate | cytosol | 4.1.2.40 | - | -
D(-)-tartrate dehydratase | D-tartrate -> H2O + Oxaloacetate | cytosol | 4.2.1.81 | WP_040390641.1 | -
2-methylcitrate synthase | H2O + Oxaloacetate + Propanoyl-CoA -> 2-Methylcitrate + CoA + H+ | cytosol | 2.3.3.5 | - | -
Beta-fructofuranosidase | H2O + Sucrose 6-phosphate -> D-Fructose + D-Glucose 6-phosphate | cytosol | 3.2.1.26 | - | -
A-galactosidase (melibiose) | H2O + Melibiose -> D-Galactose + D-Glucose | cytosol | 3.2.1.22 | WP_020521886.1 or WP_020524112.1 or WP_020525783.1 | -
Galactokinase | ATP + D-Galactose <-> ADP + Alpha-D-Galactose 1-phosphate + H+ | cytosol | 2.7.1.6 | WP_020525798.1 | -
Glucarate dehydratase | D-Glucarate -> 5-Dehydro-4-deoxy-D-glucarate + H2O | cytosol | 4.2.1.40 | WP_020520725.1 or WP_020525359.1 | -
5-dehydro-4-deoxyglucarate aldolase | 5-Dehydro-4-deoxy-D-glucarate -> 2-Hydroxy-3-oxopropanoate + Pyruvate | cytosol | 4.1.2.20 | - | -
Tartronate semialdehyde reductase | 2-Hydroxy-3-oxopropanoate + H+ + NADH <-> (R)-Glycerate + NAD+ | cytosol | 1.1.1.60 | - | -
Galactitol-1-phosphate dehydrogenase | Galactitol 1-phosphate + NAD+ <-> H+ + NADH + D-Tagatose 6-phosphate | cytosol | 1.1.1.251, 1.1.1. | WP_020524788.1 | -
Phosphofructokinase | ATP + D-Tagatose 6-phosphate -> ADP + H+ + D-Tagatose 1,6-biphosphate | cytosol | 2.7.1.56 | WP_020520711.1 | -
Glucuronate isomerase (D-glucuronate) | D-Glucuronate <-> D-Fructuronate | cytosol | 5.3.1.12 | WP_020520798.1 | -
Mannonate oxidoreductase | D-Mannonate + NAD+ <-> D-Fructuronate + H+ + NADH | cytosol | 1.1.1.57 | WP_020520800.1 | -
Glucuronate isomerase (D-galacturonate) | D-Galacturonate <-> D-Tagaturonate | cytosol | 5.3.1.12 | WP_020520798.1 | -
Ketoinositol reductase | Myo-Inositol + NADP+ <-> H+ + NADPH + 2-Inosose | cytosol | - | WP_040390733.1 | -
B-galactosidase | H2O + Lactose -> D-Galactose + D-Glucose | cytosol | 3.2.1.23 | WP_020520188.1 or WP_020520248.1 or WP_026209127.1 | -
B-galactosidase | H2O + Lactose -> D-Galactose + D-Glucose | periplasm | 3.2.1.23 | WP_020520248.1 | -
Lactaldehyde dehydrogenase | H2O + L-Lactaldehyde + NAD+ -> 2 H+ + L-Lactate + NADH | cytosol | 1.2.1.22 | WP_020519518.1 or WP_020521858.1 or WP_020525675.1 or WP_020525758.1 | -
Lacaldehyde reductase (S-propane-1,2-diol forming) | H+ + L-Lactaldehyde + NADH <-> (S)-Propane-1,2-diol + NAD+ | cytosol | 1.1.1.77 | - | -
Maltodextrin glucosidase (maltoheptaose) | H2O + Maltoheptaose -> D-Glucose + Maltohexaose | cytosol | 3.2.1.20 | WP_020524112.1 or WP_020525783.1 | -
Maltodextrin glucosidase (maltohexaose) | H2O + Maltohexaose -> D-Glucose + Maltopentaose | cytosol | 3.2.1.20 | WP_020524112.1 or WP_020525783.1 | -
Maltodextrin glucosidase (maltopentaose) | H2O + Maltopentaose -> D-Glucose + Maltotetraose | cytosol | 3.2.1.74 | WP_020524112.1 or WP_020525783.1 | -
Maltodextrin glucosidase (maltotetraose) | H2O + Maltotetraose -> D-Glucose + Maltotriose | cytosol | - | WP_020524112.1 or WP_020525783.1 | -
Maltodextrin glucosidase (maltotriose) | H2O + Maltotriose -> D-Glucose + Maltose | cytosol | 3.2.1.20 | WP_020524112.1 or WP_020525783.1 | -
Maltodextrin phosphorylase (maltohexaose) | Maltohexaose + Phosphate <-> D-Glucose 1-phosphate + Maltopentaose | cytosol | 2.4.1.1 | - | -
Methylmalonyl-CoA mutase | Succinyl-CoA -> (S)-Methylmalonyl-CoA | cytosol | - | WP_020523128.1 | -
Methylmalonyl-CoA decarboxylase | H+ + (S)-Methylmalonyl-CoA -> CO2 + Propanoyl-CoA | cytosol | 4.1.1.9 | - | -
Phosphate acetyltransferase | Phosphate + Propanoyl-CoA -> CoA + Propanoyl phosphate | cytosol | 2.3.1.8 | - | -
Propionate kinase | ADP + Propanoyl phosphate <-> ATP + Propionate (n-C3:0) | cytosol | 2.7.2.15 | WP_020520929.1 or WP_020525045.1 | -
Acetate-CoA ligase (ADP-forming) | ATP + CoA + Propionate (n-C3:0) -> ADP + Phosphate + Propanoyl-CoA | cytosol | 6.2.1.13 | WP_020520138.1 | -
Methylmalonyl-CoA epimerase | (R)-Methylmalonyl-CoA <-> (S)-Methylmalonyl-CoA | cytosol | 5.1.99.1 | WP_020523207.1 or WP_085952233.1 | -
Methylmalonyl-CoA mutase | Succinyl-CoA -> (R)-Methylmalonyl-CoA | cytosol | 5.4.99.2 | WP_020523128.1 or (WP_020520369.1 and WP_020525751.1) | -
D-mannonate hydrolyase | D-Mannonate -> 2-Dehydro-3-deoxy-D-gluconate + H2O | cytosol | 4.2.1.8 | - | -
2-dehydro-3-deoxygluconokinase | 2-Dehydro-3-deoxy-D-gluconate + ATP -> 2-Dehydro-3-deoxy-D-gluconate 6-phosphate + ADP + H+ | cytosol | 2.7.1.45 | WP_020518912.1 | -
2-Oxobutanoate formate lyase | 2-Oxobutanoate + CoA -> Formate + Propanoyl-CoA | cytosol | 2.3.1.54 | WP_020524832.1 or (WP_020524832.1 and WP_020524833.1) | -
Ring 1,2-phenylacetyl-CoA epoxidase (NADPH) | H+ + NADPH + O2 + Phenylacetyl-CoA -> H2O + NADP+ + Ring 1,2-epoxyphenylacetyl-CoA | cytosol | - | WP_020522403.1 and WP_020522404.1 and WP_020522405.1 and WP_020522406.1 and WP_020522407.1 | -
Ring 1,2-epoxyphenylacetyl-CoA isomerase (oxepin-CoA forming) | Ring 1,2-epoxyphenylacetyl-CoA <-> 2-oxepin-2(3H)-ylideneacetyl-CoA | cytosol | - | WP_020520551.1 | -
Oxepin-CoA hydrolase/ 3-oxo-5,6-dehydrosuberyl-CoA semialdehyde dehydrogenase (NADP+) | 2-oxepin-2(3H)-ylideneacetyl-CoA + 2 H2O + NADP+ -> 3-oxo-5,6-dehydrosuberyl-CoA + 2 H+ + NADPH | cytosol | - | - | -
3-oxo-5,6-dehydrosuberyl-CoA thiolase | 3-oxo-5,6-dehydrosuberyl-CoA + CoA -> 2,3-dehydroadipyl-CoA + Acetyl-CoA | cytosol | 2.3.1.223 | WP_020520551.1 and WP_020520632.1 | -
2,3-dehydroadipyl-CoA hydratase | 2,3-dehydroadipyl-CoA + H2O <-> (3S)-3-Hydroxyadipyl-CoA | cytosol | 4.2.1.17 | WP_020523597.1 or WP_020525659.1 | -
3-hydroxyadipyl-CoA dehydrogenase (NAD+) | (3S)-3-Hydroxyadipyl-CoA + NAD+ <-> H+ + NADH + 3-Oxoadipyl-CoA | cytosol | 1.1.1.35 | - | -
Phosphoglycolate phosphatase | 2-Phosphoglycolate + H2O -> Glycolate + Phosphate | cytosol | 3.1.3.18 | WP_020520408.1 or WP_020522133.1 or WP_020523378.1 or WP_020523947.1 or WP_026208364.1 | -
Glycolate oxidase | Glycolate + Ubiquinone-8 -> Glyoxylate + Ubiquinol-8 | cytosol | - | WP_020520681.1 or (WP_020524648.1 and WP_020524649.1 and WP_020524650.1) | -
Glycolate oxidase | Glycolate + Menaquinone 8 -> Glyoxylate + Menaquinol 8 | cytosol | - | WP_020520681.1 or (WP_020524648.1 and WP_020524649.1 and WP_020524650.1) | -
Glycolate oxidase | 2-Demethylmenaquinone 8 + Glycolate -> 2-Demethylmenaquinol 8 + Glyoxylate | cytosol | - | WP_020520681.1 or (WP_020524648.1 and WP_020524649.1 and WP_020524650.1) | -
Phosphomannomutase | D-Mannose 1-phosphate <-> D-Mannose 6-phosphate | cytosol | 5.4.2.8 | WP_020520124.1 or WP_020520426.1 or WP_020521320.1 or WP_020525753.1 | -
Mannose 6-phosphate phosphatase | H2O + D-Mannose 6-phosphate -> D-Mannose + Phosphate | cytosol | - | WP_020521767.1 | -
Hexokinase (D-mannose:ATP) | ATP + D-Mannose -> ADP + H+ + D-Mannose 6-phosphate | cytosol | 2.7.1.7 | - | -
Sucrose hydrolyzing enzyme | H2O + Sucrose -> D-Fructose + D-Glucose | cytosol | 3.2.1.48 | - | -
UDPglucose 4-epimerase | UDPglucose <-> UDPgalactose | cytosol | 5.1.3.2 | WP_020520181.1 or WP_020520583.1 or WP_020521463.1 or WP_020522059.1 or WP_020522424.1 or WP_020525797.1 or WP_026208458.1 or WP_026208897.1 or WP_083929282.1 | -
Uridine hydrolase | H2O + Uridine -> D-Ribose + Uracil | cytosol | 3.2.2.3 | WP_020519804.1 | -
Xylose isomerase | D-Xylose <-> D-Xylulose | cytosol | 5.3.1.5 | WP_020518958.1 | -
Xylulokinase | ATP + D-Xylulose -> ADP + H+ + D-Xylulose 5-phosphate | cytosol | 2.7.1.17 | WP_020518959.1 | -
Gamma-glutamyl-gamma aminobutyric acid dehydrogenase | Gamma-glutamyl-gamma-butyraldehyde + H2O + NADP+ <-> Gamma-glutamyl-gamma aminobutyric acid + 2 H+ + NADPH | cytosol | 1.2.1.- | WP_020519518.1 | -
Gamma-glutamyl-gamma-aminobutyric acid hydrolase | Gamma-glutamyl-gamma aminobutyric acid + H2O -> 4-Aminobutanoate + L-Glutamate | cytosol | 3.5.1.94 | - | -
Gamma glutamyl putrescine synthase | ATP + L-Glutamate + Putrescine -> ADP + Gamma-glutamyl-putrescine + H+ + Phosphate | cytosol | 6.3.1.11 | - | -
Gamma glutamyl putrescine oxidase | Gamma-glutamyl-putrescine + H2O + O2 -> Gamma-glutamyl-gamma-butyraldehyde + Hydrogen peroxide + Ammonium | cytosol | - | WP_020519541.1 | -

Genes: WP_026207952.1, WP_020522495.1, WP_020519033.1, WP_020520096.1, WP_020520138.1, WP_083929443.1, WP_020519804.1, WP_020520710.1, WP_020525675.1, WP_020519518.1, WP_020520723.1, WP_020523426.1, WP_020518967.1, WP_020524324.1, WP_020525758.1, WP_020525439.1, WP_020524123.1, WP_020519481.1, WP_020518970.1, WP_020520500.1, WP_020525028.1, WP_026208003.1, WP_051105148.1, WP_083929706.1, WP_083929728.1, WP_020518912.1, WP_020523597.1, WP_020525659.1, WP_020524427.1, WP_040393018.1, WP_040390641.1, WP_020520708.1, WP_020525798.1, WP_020521886.1, WP_020524112.1, WP_020525783.1, WP_020519541.1, WP_020520725.1, WP_020525359.1, WP_020524788.1, WP_020520681.1, WP_020524648.1, WP_020524649.1, WP_020524650.1, WP_020525025.1, WP_020523331.1, WP_020520798.1, WP_020520092.1, WP_020520782.1, WP_020525708.1, WP_020525639.1, WP_020520947.1, WP_040390733.1, WP_020520188.1, WP_020520248.1, WP_026209127.1, WP_020521858.1, WP_020520120.1, WP_026208866.1, WP_020520800.1, WP_020520065.1, WP_020523207.1, WP_085952233.1, WP_020523128.1, WP_020520369.1, WP_020525751.1, WP_020521767.1, WP_020524832.1, WP_020524833.1, WP_020520945.1, WP_020520948.1, WP_020520551.1, WP_020520632.1, WP_020522403.1, WP_020522404.1, WP_020522405.1, WP_020522406.1, WP_020522407.1, WP_020520711.1, WP_020520408.1, WP_020522133.1, WP_020523378.1, WP_020523947.1, WP_026208364.1, WP_020520124.1, WP_020520426.1, WP_020521320.1, WP_020525753.1, WP_020520929.1, WP_020525045.1, WP_020521017.1, WP_020523790.1, WP_020524117.1, WP_020524118.1, WP_020520930.1, WP_020520181.1, WP_020520583.1, WP_020521463.1, WP_020522059.1, WP_020522424.1, WP_020525797.1, WP_026208458.1, WP_026208897.1, WP_083929282.1, WP_020521543.1, WP_020518958.1, WP_020518959.1